Pathway: Other glycan degradation - Vibrio tapetis subsp. tapetis
KEGG pathway vta00511
Organism: Vibrio tapetis subsp. tapetis (Prokaryotes > Bacteria > other Gammaproteobacteria > Vibrio)
Derived from the reference map by orthology, which does not show that the pathway is active here.
Class: Metabolism > Glycan biosynthesis and metabolism

## Genes
  lacZ (A1515): beta-D-galactosidase [K01190; EC 3.2.1.23]
  exo_I (A1620): Beta-hexosaminidase [K12373; EC 3.2.1.52]
  A0533: Beta-mannosidase [K01192; EC 3.2.1.25]
